A KEGG organism pathway
Organism: Pleurodeles waltl (Iberian ribbed newt) (Eukaryotes > Animals > Amphibians > Caudata)
Genes are placed on KEGG's reference pathway by orthology. The organism may not use every step.

Interactions and regulation (reference wiring, genes placed by orthology)
* Acetylcholine activates CHRM1 group (CHRM1, CHRM2, CHRM3, CHRM4, CHRM5).
* L-Adrenaline/L-Noradrenaline activates ADRA1A group (ADRA1A, ADRA1D, ADRA2A, ADRA2B, ADRA2C, ADRB1, ADRB2, ADRB3, 138302212 [ADRA1B], 138304437 [ADRA2A]).
* Dopamine activates DRD1 group (DRD1, DRD2, DRD3, DRD4, DRD5, 138247460 [DRD2], 138288130 [DRD4], 138302067 [DRD5]).
* GHRL activates GHSR.
* POMC activates MC2R/MC3R/MC4R.
* F2 group (F2, PLG, 138246425 [PRSS1_2_3], 138246697 [PRSS1_2_3], 138246698 [PRSS1_2_3], 138247127 [PRSS1_2_3], 138247128 [PRSS1_2_3], 138247129 [PRSS1_2_3], 138247416 [PRSS1_2_3], 138247470 [PRSS1_2_3], 138274230 [PRSS1_2_3], 138274246 [PRSS1_2_3], 138297111 [PRSS1_2_3], 138297112 [PRSS1_2_3], 138297113 [PRSS1_2_3], 138297114 [PRSS1_2_3], 138297383 [PRSS1_2_3], 138300654 [PRSS1_2_3], 138302094 [PRSS1_2_3], 138302095 [PRSS1_2_3], 138303568 [PRSS1_2_3], 138303569 [PRSS1_2_3], 138303570 [PRSS1_2_3], 138303571 [PRSS1_2_3], 138303572 [PRSS1_2_3], 138303573 [PRSS1_2_3], 138303574 [PRSS1_2_3], 138303575 [PRSS1_2_3], 138268262 [CTSG], 138267778 [GZMA], 138283846 [GZMA]) activates F2R group (F2R, F2RL1, F2RL2, F2RL3).
* 138296213 [AVP] activates AVPR1B group (AVPR1B, AVPR2, 138288227 [AVPR1A], 138288537 [AVPR2]).
* Anandamide/2-Arachidonoylglycerol activates CNR1/CNR2.
* 2-Acetyl-1-alkyl-sn-glycero-3-phosphocholine activates PTAFR.
* CALCB/IAPP activates CALCR/CALCRL.
* CRH/UCN/UCN3 activates CRHR2/138299622 [CRHR1].
* Calcitonin activates CALCR/CALCRL.
* LYPD6/LYPD6B activates CHRNA1 group (CHRNA1, CHRNA2, CHRNA4, CHRNA5, CHRNA6, CHRNA9, CHRNA10, CHRNB1, CHRNB2, CHRNB3, CHRNB4, CHRNE, CHRNG).
* N-Acetylaspartylglutamate activates GRIN1 group (GRIN1, GRIN2A, GRIN2B, GRIN2C, GRIN2D, GRIN3A, GRIN3B).
* 4-Aminobutanoate activates GABRA1 group (GABRA1, GABRA4, GABRA2, GABRA5, GABRB2, GABRB3, GABRB1, GABRD, GABRG2, GABRG1, GABRP, 138245633 [GABRA], 138265760 [GABRA], 138265768 [GABRE], 138249990 [GABRG], 138300422 [GABRP], 138265741 [GABRQ]).
* Acetylcholine activates CHRNA1 group.
* Serotonin activates HTR1F group (HTR1F, HTR1A, HTR1E, HTR1B, HTR2A, HTR2C, HTR2B, HTR4, HTR5A, HTR7, 138256860 [HTR4], 138284970 [HTR5], 138250270 [HTR7]).
* Histamine activates HRH1/HRH2/138250114 [HRH2].
* NMU activates NMUR1/NMUR2/138300670 [NMUR1].
* NPVF activates NPFFR1/NPFFR2/138266596 [NPFFR1].
* 138296197 [GNRH] activates 138268530 [GNRHR]/138283214 [GNRHR].
* GCG/138294088 [GCG] activates 138261495 [GCGR].
* GCG/138294088 [GCG] activates GLP1R/GLP2R.
* ATP/UTP/ADP activates P2RX2 group (P2RX2, P2RX3, P2RX4, P2RX5, P2RX7).
* L-Glutamate activates GRIA1 group (GRIA1, GRIA2, GRIA3, GRIA4, GRIK1, GRIK2, GRIK3, GRIK4, GRIK5, GRID2, GRIN1, GRIN2A, GRIN2B, GRIN2C, GRIN2D, GRIN3A, GRIN3B).
* L-Aspartate activates GRIA1 group.
* L-Cysteate activates GRIA1 group.
* L-Homocysteic acid activates GRIA1 group.
* AGT activates AGTR1/AGTR2.
* NPY/138301903 [PPY] activates NPY1R group (NPY1R, NPY5R, 138247318 [NPY6R], 138261357 [GPR83], 138261367 [GPR83]).
* NPS activates NPSR1.
* FSHB/CGA activates FSHR.
* CGA/138247412 [LHB] activates LHCGR.
* TSHB/CGA activates TSHR.
* GPHA2/GPHB5 activates TSHR.
* Melatonin activates MTNR1A/MTNR1B/138246984 [MTNR1A].
* 1-Acyl-sn-glycerol 3-phosphate activates LPAR4 group (LPAR4, LPAR1, LPAR2, LPAR3, 138267643 [LPAR4], 138286735 [LPAR1]).
* PTH activates PTH1R/PTH2R/138301518 [PTH1R].
* ADCYAP1 activates ADCYAP1R1.
* Glycine activates GLRA1 group (GLRA1, GLRA2, GLRA3, GLRB).
* beta-Alanine activates GLRA1 group.
* Taurine activates GLRA1 group.
* N-Arachidonyldopamine activates 138283491 [TRPV1].
* NMB/GRP activates NMBR/GRPR/BRS3.
* 138265420 [KNG]/138265422 [KNG]/138265425 [KNG] activates BDKRB2/138260111 [BDKRB2].
* Bombesin activates NMBR/GRPR/BRS3.
* NTS activates NTSR1.
* POMC/PDYN activates OPRD1 group (OPRD1, OPRK1, OPRM1, OPRL1).
* Morphine activates OPRD1 group.
* Endomorphin-1/Endomorphin-2 activates OPRD1 group.
* Prostaglandin E2 activates PTGER3/PTGER4/138287390 [PTGER4].
* Sphingosine 1-phosphate/Sphinganine 1-phosphate activates S1PR1 group (S1PR1, S1PR2, S1PR4, 138292931 [S1PR5]).
* Leukotriene B4 activates 138299748 [LTB4R2].
* VIP activates VIPR1/138301916 [VIPR1].
* N-Oleoyldopamine activates 138283491 [TRPV1].
* Anandamide activates 138283491 [TRPV1].
* Porphyrin activates TSPO/138300034 [TSPO].
* Palmitoylethanolamide activates 138283491 [TRPV1].
* C5 activates 138259683 [C5AR1].
* CCK activates CCKAR/CCKBR.
* 138296207 [OXT] activates OXTR.
* SST/138267268 [SST] activates SSTR1 group (SSTR1, SSTR2, SSTR3, SSTR4, 138258715 [SSTR1], 138261144 [SSTR2]).
* Prostaglandin F2alpha activates PTGFR.
* Prostaglandin I2 activates PTGIR.
* Thromboxane A2 activates TBXA2R.
* AGT activates 138288463 [MAS1].
* RLN3/INSL5/138295607 [RLN3] activates RXFP1/RXFP3/138268243 [RXFP3].
* L-Glutamate/L-Aspartate/L-Cysteate activates GRM1 group (GRM1, GRM2, GRM3, GRM4, GRM5, GRM7, GRM8, 138260997 [GRM6]).
* 138301525 [GH] activates GHR.
* Cortisol activates NR3C1.
* Triiodothyronine/Thyroxine activates THRA/THRB.
* EDN1/EDN3 activates EDNRA.
* TAC3 activates TACR3.
* Adenosine activates ADORA2A group (ADORA2A, ADORA2B, 138246848 [ADORA2A], 138304377 [ADORA2B], 138299931 [ADORA3]).
* ATP/UTP/ADP activates P2RY2 group (P2RY2, P2RY4, LPAR6, P2RY10, LPAR4, P2RY11, 138265494 [P2RY2], 138267643 [LPAR4], 138250233 [CXCR8], 138265541 [P2RY13]).
* 4-Aminobutanoate activates GABBR2/GABBR1/GPR156.
* LEP activates LEPR.
* PRL activates PRLR.
* Progesterone activates PGRMC1/PGRMC2.
* Progesterone activates PAQR9/138267278 [PAQR9].
* Progesterone activates PGRMC1/PGRMC2.

Genes
* 138246425: trypsin-like [K01312; EC 3.4.21.4]
* 138246697: serine protease 1-like [K01312; EC 3.4.21.4]
* 138246698: serine protease 1-like [K01312; EC 3.4.21.4]
* 138247127: trypsin-like [K01312; EC 3.4.21.4]
* 138247128: trypsin-like [K01312; EC 3.4.21.4]
* 138247129: anionic trypsin-2-like [K01312; EC 3.4.21.4]
* 138247416: trypsin-like [K01312; EC 3.4.21.4]
* 138247470: trypsin-like [K01312; EC 3.4.21.4]
* 138274230: trypsin-like [K01312; EC 3.4.21.4]
* 138274246: trypsin-like [K01312; EC 3.4.21.4]
* 138297111: trypsin I-P1-like [K01312; EC 3.4.21.4]
* 138297112: trypsin I-P1-like [K01312; EC 3.4.21.4]
* 138297113: trypsin-like [K01312; EC 3.4.21.4]
* 138297114: trypsin-like [K01312; EC 3.4.21.4]
* 138297383: trypsin-like [K01312; EC 3.4.21.4]
* 138300654: trypsin-like [K01312; EC 3.4.21.4]
* 138302094: trypsin-3-like [K01312; EC 3.4.21.4]
* 138302095: trypsin-like isoform X1 [K01312; EC 3.4.21.4]
* 138303568: trypsin-like [K01312; EC 3.4.21.4]
* 138303569: trypsin-like [K01312; EC 3.4.21.4]
* 138303570: trypsin-like [K01312; EC 3.4.21.4]
* 138303571: trypsin-like [K01312; EC 3.4.21.4]
* 138303572: trypsin-like [K01312; EC 3.4.21.4]
* 138303573: trypsin-like [K01312; EC 3.4.21.4]
* 138303574: trypsin-like [K01312; EC 3.4.21.4]
* 138303575: trypsin-like [K01312; EC 3.4.21.4]
* F2 (138283692): (RefSeq) prothrombin isoform X1 [K01313; EC 3.4.21.5]
* PLG (138295888): (RefSeq) plasminogen [K01315; EC 3.4.21.7]
* 138268262: mast cell protease 1A-like isoform X1 [K01319; EC 3.4.21.20]
* 138267778: mast cell protease 2-like [K01352; EC 3.4.21.78]
* 138283846: granzyme A-like [K01352; EC 3.4.21.78]
* 138265420: T-kininogen 1-like [K03898]
* 138265422: uncharacterized protein [K03898]
* 138265425: uncharacterized protein isoform X1 [K03898]
* F2R (138284601): coagulation factor II (thrombin) receptor [K03914]
* BDKRB2 (138260110): bradykinin receptor B2 [K03916]
* 138260111: bradykinin receptor B2 [K03916]
* C3 (138292063): (RefSeq) complement C3 [K03990]
* 138293808: venom factor-like [K03990]
* C5 (138301321): (RefSeq) complement C5 [K03994]
* 138259683: C5a anaphylatoxin chemotactic receptor 1 [K04010]
* CHRM1 (138259997): muscarinic acetylcholine receptor M1 [K04129]
* CHRM2 (138287501): muscarinic acetylcholine receptor M2 [K04130]
* CHRM3 (138295842): muscarinic acetylcholine receptor M3 [K04131]
* CHRM4 (138283700): muscarinic acetylcholine receptor M4 [K04132]
* CHRM5 (138260467): muscarinic acetylcholine receptor M5 [K04133]
* ADRA1A (138265949): adrenergic receptor alpha-1A [K04135]
* 138302212: adrenergic receptor alpha-1B [K04136]
* ADRA1D (138250162): adrenergic receptor alpha-1D [K04137]
* ADRA2A (138300252): adrenergic receptor alpha-2A [K04138]
* 138304437: adrenergic receptor alpha-2A [K04138]
* ADRA2B (138266071): adrenergic receptor alpha-2B [K04139]
* ADRA2C (138249501): adrenergic receptor alpha-2C [K04140]
* ADRB1 (138300237): adrenergic receptor beta-1 [K04141]
* ADRB2 (138304506): adrenergic receptor beta-2 [K04142]
* ADRB3 (138265592): adrenergic receptor beta-3 [K04143]
* DRD1 (138304528): dopamine receptor D1 [K04144]
* 138247460: dopamine receptor D2 [K04145]
* DRD2 (138284984): dopamine receptor D2 [K04145]
* DRD3 (138248785): dopamine receptor D3 [K04146]
* DRD4 (138284379): dopamine receptor D4 [K04147]
* 138288130: dopamine receptor D4 [K04147]
* HRH1 (138258604): histamine receptor H1 [K04149]
* 138250114: histamine receptor H2 [K04150]
* HRH2 (138304480): histamine receptor H2 [K04150]
* HTR1F (138250301): 5-hydroxytryptamine receptor 1 [K04153]
* HTR1A (138284180): 5-hydroxytryptamine receptor 1 [K04153]
* HTR1E (138296447): 5-hydroxytryptamine receptor 1 [K04153]
* HTR1B (138297392): 5-hydroxytryptamine receptor 1 [K04153]
* HTR2A (138250467): 5-hydroxytryptamine receptor 2 [K04157]
* HTR2C (138258809): 5-hydroxytryptamine receptor 2 [K04157]
* HTR2B (138265257): 5-hydroxytryptamine receptor 2 [K04157]
* 138256860: 5-hydroxytryptamine receptor 4 [K04160]
* HTR4 (138304488): 5-hydroxytryptamine receptor 4 [K04160]
* HTR5A (138261780): 5-hydroxytryptamine receptor 5 [K04161]
* 138284970: 5-hydroxytryptamine receptor 5 [K04161]
* 138250270: 5-hydroxytryptamine receptor 7 [K04163]
* HTR7 (138300466): 5-hydroxytryptamine receptor 7 [K04163]
* AGTR1 (138265571): angiotensin II receptor type 1 [K04166]
* AGTR2 (138264501): angiotensin II receptor type 2 [K04167]
* NMBR (138295782): neuromedin B receptor [K04168]
* GRPR (138249164): gastrin-releasing peptide receptor [K04169]
* BRS3 (138263462): bombesin receptor subtype-3 [K04170]
* CCKAR (138248021): cholecystokinin A receptor [K04194]
* CCKBR (138249692): cholecystokinin A receptor [K04194]
* EDNRA (138303079): endothelin receptor type A [K04197]
* MC2R (138276322): melanocortin 2 receptor [K04200]
* MC3R (138247240): melanocortin 3 receptor [K04201]
* MC4R (138259189): melanocortin 4 receptor [K04202]
* NPY1R (138304073): neuropeptide Y receptor type 1 [K04204]
* NPY5R (138304080): neuropeptide Y receptor type 5 [K04207]
* 138247318: neuropeptide Y receptor type 6 [K04208]
* 138261357: G-protein coupled receptor 83-like [K04210]
* 138261367: G-protein coupled receptor 83-like [K04210]
* NTSR1 (138303781): neurotensin receptor 1 [K04211]
* OPRD1 (138284877): delta-type opioid receptor [K04213]
* OPRK1 (138282504): kappa-type opioid receptor [K04214]
* OPRM1 (138296172): mu-type opioid receptor [K04215]
* OPRL1 (138303802): nociceptin receptor [K04216]
* 138258715: somatostatin receptor 1 [K04217]
* SSTR1 (138260534): somatostatin receptor 1 [K04217]
* SSTR2 (138245848): somatostatin receptor 2 [K04218]
* 138261144: somatostatin receptor 2 [K04218]
* SSTR3 (138294134): somatostatin receptor 3 [K04219]
* SSTR4 (138295714): somatostatin receptor 4 [K04220]
* TACR1 (138265922): tachykinin receptor 1 [K04222]
* TACR3 (138301217): tachykinin receptor 3 [K04224]
* 138288227: arginine vasopressin receptor 1A [K04226]
* AVPR1B (138301970): arginine vasopressin receptor 1B [K04227]
* AVPR2 (138260919): arginine vasopressin receptor 2 [K04228]
* 138288537: arginine vasopressin receptor 2 [K04228]
* OXTR (138258976): oxytocin receptor [K04229]
* F2RL1 (138284597): coagulation factor II (thrombin) receptor-like 1 [K04234]
* F2RL2 (138284628): coagulation factor II (thrombin) receptor-like 2 [K04235]
* F2RL3 (138267875): coagulation factor II (thrombin) receptor-like 3 [K04236]
* HCRTR1 (138284482): hypocretin (orexin) receptor 1 [K04238]
* HCRTR2 (138297397): hypocretin (orexin) receptor 2 [K04239]
* 138266596: neuropeptide FF receptor 1 [K04240]
* NPFFR1 (138302109): neuropeptide FF receptor 1 [K04240]
* FSHR (138297253): follicle stimulating hormone receptor [K04247]
* LHCGR (138297024): lutropin-choriogonadotropic hormone receptor [K04248]
* TSHR (138260155): thyrotropin receptor [K04249]
* PTGER3 (138293297): prostaglandin E receptor 3 [K04260]
* PTGER4 (138283423): prostaglandin E receptor 4 [K04261]
* 138287390: prostaglandin E receptor 4 [K04261]
* PTGFR (138293163): prostaglandin F receptor [K04262]
* PTGIR (138259786): prostacyclin receptor [K04263]
* TBXA2R (138267895): thromboxane A2 receptor [K04264]
* 138246848: adenosine receptor A2a [K04266]
* ADORA2A (138266375): adenosine receptor A2a [K04266]
* ADORA2B (138285846): adenosine receptor A2b [K04267]
* 138304377: adenosine receptor A2b [K04267]
* 138299931: adenosine receptor A3-like [K04268]
* P2RY2 (138249775): P2Y purinoceptor 2 [K04269]
* 138265494: P2Y purinoceptor 2 [K04269]
* P2RY4 (138261155): P2Y purinoceptor 4 [K04271]
* LPAR6 (138250461): lysophosphatidic acid receptor 6 [K04273]
* P2RY10 (138264783): P2Y purinoceptor 10 [K04274]
* LPAR4 (138264757): lysophosphatidic acid receptor 4 [K04275]
* 138267643: lysophosphatidic acid receptor 4 [K04275]
* 138250233: C-X-C chemokine receptor type 8 [K04276]
* CNR1 (138296394): cannabinoid receptor 1 [K04277]
* CNR2 (138284799): cannabinoid receptor 2 [K04278]
* PTAFR (138285329): platelet-activating factor receptor [K04279]
* 138268530: uncharacterized protein [K04280]
* 138283214: gonadotropin-releasing hormone II receptor-like [K04280]
* GHSR (138266556): growth hormone secretagogue receptor type 1 [K04284]
* MTNR1A (138246008): melatonin receptor type 1A [K04285]
* 138246984: melatonin receptor type 1A [K04285]
* MTNR1B (138248672): melatonin receptor type 1B [K04286]
* S1PR1 (138293146): sphingosine 1-phosphate receptor 1 [K04288]
* 138286735: lysophosphatidic acid receptor 1 [K04289]
* LPAR1 (138300975): lysophosphatidic acid receptor 1 [K04289]
* LPAR2 (138292021): lysophosphatidic acid receptor 2 [K04291]
* S1PR2 (138292922): sphingosine 1-phosphate receptor 2 [K04292]
* S1PR4 (138268388): sphingosine 1-phosphate receptor 4 [K04293]
* LPAR3 (138293197): lysophosphatidic acid receptor 3 [K04294]
* 138292931: sphingosine 1-phosphate receptor 5 [K04295]
* 138299748: leukotriene B4 receptor 2 [K04297]
* 138288463: proto-oncogene Mas-like [K04303]
* RXFP1 (138303846): relaxin family peptide receptor 1 [K04306]
* CALCR (138262015): calcitonin receptor [K04576]
* CALCRL (138285614): calcitonin receptor-like [K04577]
* 138299622: corticotropin releasing hormone receptor 1 [K04578]
* CRHR2 (138261734): corticotropin releasing hormone receptor 2 [K04579]
* GLP1R (138297161): glucagon-like peptide 1 receptor [K04581]
* GLP2R (138246143): glucagon-like peptide 2 receptor [K04582]
* 138261495: glucagon receptor [K04583]
* PTH1R (138261695): parathyroid hormone receptor 1 [K04585]
* 138301518: parathyroid hormone receptor 1 [K04585]
* PTH2R (138283437): parathyroid hormone receptor 2 [K04586]
* ADCYAP1R1 (138261727): pituitary adenylate cyclase-activating polypeptide type I receptor [K04587]
* SCTR (138284960): secretin receptor [K04588]
* VIPR1 (138261708): vasoactive intestinal peptide receptor 1 [K04589]
* 138301916: vasoactive intestinal peptide receptor 1 [K04589]
* GRM1 (138296230): metabotropic glutamate receptor 1 [K04603]
* GRM5 (138249847): metabotropic glutamate receptor 5 [K04604]
* GRM2 (138259187): metabotropic glutamate receptor 2 [K04605]
* GRM3 (138287828): metabotropic glutamate receptor 3 [K04606]
* GRM4 (138300024): metabotropic glutamate receptor 4 [K04607]
* 138260997: metabotropic glutamate receptor 6 [K04608]
* GRM7 (138258982): metabotropic glutamate receptor 7 [K04609]
* GRM8 (138288254): metabotropic glutamate receptor 8 [K04610]
* GABBR2 (138281561): gamma-aminobutyric acid type B receptor [K04615]
* GABBR1 (138299258): gamma-aminobutyric acid type B receptor [K04615]
* GPR156 (138248790): gamma-aminobutyric acid type B receptor-like [K04617]
* CHRNA1 (138285451): nicotinic acetylcholine receptor alpha-1 [K04803]
* CHRNA2 (138295436): nicotinic acetylcholine receptor alpha-2 [K04804]
* CHRNA4 (138303789): nicotinic acetylcholine receptor alpha-4 [K04806]
* CHRNA5 (138283866): nicotinic acetylcholine receptor alpha-5 [K04807]
* CHRNA6 (138297125): nicotinic acetylcholine receptor alpha-6 [K04808]
* CHRNA9 (138256163): nicotinic acetylcholine receptor alpha-9 [K04810]
* CHRNA10 (138249713): nicotinic acetylcholine receptor alpha-10 [K04811]
* CHRNB1 (138266875): nicotinic acetylcholine receptor beta-1 [K04812]
* CHRNB2 (138268499): nicotinic acetylcholine receptor beta-2 [K04813]
* CHRNB3 (138297130): nicotinic acetylcholine receptor beta-3 [K04814]
* CHRNB4 (138283865): nicotinic acetylcholine receptor beta-4 [K04815]
* CHRNE (138266917): nicotinic acetylcholine receptor epsilon [K04817]
* CHRNG (138265285): nicotinic acetylcholine receptor gamma [K04818]
* NMUR1 (138265262): neuromedin U receptor 1 [K05052]
* 138300670: neuromedin U receptor 1 [K05052]
* NMUR2 (138245734): neuromedin U receptor 2 [K05053]
* MCHR2 (138297372): melanin-concentrating hormone receptor 2 [K05054]
* LEPR (138293331): leptin receptor [K05062]
* GHR (138283532): growth hormone receptor [K05080]
* PRLR (138282835): prolactin receptor [K05081]
* GABRA1 (138245632): gamma-aminobutyric acid receptor subunit alpha [K05175]
* 138245633: gamma-aminobutyric acid receptor subunit alpha [K05175]
* GABRA4 (138246950): gamma-aminobutyric acid receptor subunit alpha [K05175]
* GABRA2 (138246974): gamma-aminobutyric acid receptor subunit alpha [K05175]
* GABRA5 (138249989): gamma-aminobutyric acid receptor subunit alpha [K05175]
* 138265760: gamma-aminobutyric acid receptor subunit alpha [K05175]
* GABRB2 (138245635): gamma-aminobutyric acid receptor subunit beta [K05181]
* GABRB3 (138249988): gamma-aminobutyric acid receptor subunit beta [K05181]
* GABRB1 (138295962): gamma-aminobutyric acid receptor subunit beta [K05181]
* GABRD (138301009): gamma-aminobutyric acid receptor subunit delta [K05184]
* 138265768: gamma-aminobutyric acid receptor subunit epsilon [K05185]
* GABRG2 (138245631): gamma-aminobutyric acid receptor subunit gamma [K05186]
* GABRG1 (138246986): gamma-aminobutyric acid receptor subunit gamma [K05186]
* 138249990: gamma-aminobutyric acid receptor subunit gamma [K05186]
* GABRP (138245606): gamma-aminobutyric acid receptor subunit pi [K05189]
* 138300422: gamma-aminobutyric acid receptor subunit pi [K05189]
* 138265741: gamma-aminobutyric acid receptor subunit theta [K05192]
* GLRA1 (138245731): glycine receptor alpha-1 [K05193]
* GLRA2 (138250282): glycine receptor alpha-2 [K05194]
* GLRA3 (138304477): glycine receptor alpha-3 [K05195]
* GLRB (138303776): glycine receptor beta [K05196]
* GRIA1 (138245735): glutamate receptor 1 [K05197]
* GRIA2 (138303800): glutamate receptor 2 [K05198]
* GRIA3 (138262162): glutamate receptor 3 [K05199]
* GRIA4 (138248626): glutamate receptor 4 [K05200]
* GRIK1 (138249874): glutamate receptor, ionotropic kainate 1 [K05201]
* GRIK2 (138296392): glutamate receptor, ionotropic kainate 2 [K05202]
* GRIK3 (138284742): glutamate receptor, ionotropic kainate 3 [K05203]
* GRIK4 (138285209): glutamate receptor, ionotropic kainate 4 [K05204]
* GRIK5 (138246646): glutamate receptor, ionotropic kainate 5 [K05205]
* GRID2 (138299602): glutamate receptor delta-2 subunit [K05207]
* GRIN1 (138301145): glutamate receptor ionotropic, NMDA 1 [K05208]
* GRIN2A (138261457): glutamate receptor ionotropic, NMDA 2A [K05209]
* GRIN2B (138292559): glutamate receptor ionotropic, NMDA 2B [K05210]
* GRIN2C (138245974): glutamate receptor ionotropic, NMDA 2C [K05211]
* GRIN2D (138246257): glutamate receptor ionotropic, NMDA 2D [K05212]
* GRIN3A (138300453): glutamate receptor ionotropic, NMDA 3A [K05213]
* GRIN3B (138268317): glutamate receptor ionotropic, NMDA 3B [K05214]
* P2RX2 (138266177): P2X purinoceptor 2 [K05216]
* P2RX3 (138293716): P2X purinoceptor 3 [K05217]
* P2RX4 (138266278): P2X purinoceptor 4 [K05218]
* P2RX5 (138285861): P2X purinoceptor 5 [K05219]
* P2RX7 (138266277): P2X purinoceptor 7 [K05220]
* 138283491: transient receptor potential cation channel subfamily V member 1 [K05222]
* NMB (138283193): neuromedin B [K05223]
* GRP (138301511): gastrin-releasing peptide [K05224]
* APLN (138265340): apelin [K05225]
* CCK (138261922): cholecystokinin [K05226]
* EDN3 (138303891): endothelin-3 [K05227]
* POMC (138297219): proopiomelanocortin [K05228]
* NPY (138261935): neuropeptide Y [K05232]
* 138301903: pancreatic polypeptide [K05234]
* NTS (138288239): neurotensin [K05235]
* SST (138266535): somatostatin [K05237]
* 138267268: somatostatin [K05237]
* TAC3 (138292269): tachykinin 3 [K05240]
* 138296213: arginine vasopressin [K05242]
* 138296207: oxytocin-neurophysin 1 [K05243]
* 138247051: galanin [K05244]
* GAL (138283235): galanin [K05244]
* NMU (138295921): neuromedin U [K05249]
* FSHB (138283167): follitropin subunit beta [K05250]
* TSHB (138302008): thyrotropin subunit beta [K05251]
* 138296197: gonadotropin-releasing hormone [K05252]
* TRH (138258957): thyrotropin-releasing hormone [K05253]
* GHRL (138258579): ghrelin [K05254]
* CRH (138282557): corticotropin-releasing hormone [K05256]
* UCN3 (138288571): urocortin 2/3 [K05257]
* GIP (138301876): gastric inhibitory polypeptide [K05258]
* GCG (138284926): glucagon [K05259]
* 138294088: glucagon [K05259]
* PTH (138283264): parathyroid hormone [K05261]
* ADCYAP1 (138282421): pituitary adenylate cyclase-activating polypeptide [K05262]
* VIP (138296019): vasoactive intestinal peptide [K05264]
* MLNR (138249196): motilin receptor [K05266]
* NPBWR1 (138282503): neuropeptides B/W receptor 1 [K05268]
* PRLH (138285537): prolactin-releasing peptide [K05269]
* LEP (138288120): leptin [K05424]
* 138301525: somatotropin-like [K05438]
* PRL (138247409): prolactin [K05439]
* THRA (138299266): thyroid hormone receptor alpha [K05547]
* TSPO (138287669): translocator protein [K05770]
* 138300034: translocator protein [K05770]
* NR3C1 (138304546): glucocorticoid receptor [K05771]
* DRD5 (138296041): dopamine receptor D5 [K05840]
* 138302067: dopamine receptor D5 [K05840]
* IAPP (138288512): islet amyloid polypeptide [K08039]
* THRB (138262198): thyroid hormone receptor beta [K08362]
* 138254445: G-protein coupled receptor 54-like [K08374]
* 138292025: G-protein coupled receptor 54-like [K08374]
* NPFFR2 (138253247): neuropeptide FF receptor 2 [K08375]
* NPSR1 (138260039): neuropeptide S receptor [K08376]
* NPBWR2 (138247210): neuropeptides B/W receptor 2 [K08377]
* P2RY11 (138292927): P2Y purinoceptor 11 [K08387]
* 138265541: P2Y purinoceptor 13 [K08388]
* 138268243: relaxin family peptide receptor 3 [K08397]
* RXFP3 (138282720): relaxin family peptide receptor 3 [K08397]
* 138247412: lutropin subunit beta [K08521]
* CGA (138297385): glycoprotein hormones alpha chain [K08522]
* AGT (138295854): (RefSeq) angiotensinogen [K09821]
* CALCB (138284658): calcitonin [K12332]
* PDYN (138246861): proenkephalin B (prodynorphin) [K15840]
* EDN1 (138269786): endothelin-1 [K16366]
* PGRMC1 (138262432): membrane-associated progesterone receptor component [K17278]
* PGRMC2 (138301790): membrane-associated progesterone receptor component [K17278]
* RLN3 (138294070): relaxin 3 [K22000]
* 138295607: relaxin 3 [K22000]
* INSL5 (138294213): insulin-like 5 [K22001]
* UCN (138295354): urocortin [K23142]
* UTS2B (138265217): urotensin-2B [K24267]
* LYPD6 (138285372): Ly-6/uPAR domain-containing protein 6 [K25367]
* LYPD6B (138285374): Ly-6/uPAR domain-containing protein 6B [K25368]
* GPHA2 (138258631): glycoprotein hormone alpha-2 [K25483]
* GPHB5 (138259549): glycoprotein hormone beta-5 [K25484]
* NPS (138301717): neuropeptide S [K25691]
* NPVF (138260818): pro-FMRFamide-related neuropeptide VF [K25692]
* SPX (138288513): spexin [K25694]
* PAQR9 (138265831): membrane progestin receptor epsilon [K26170]
* 138267278: membrane progestin receptor epsilon [K26170]
* OGFRL1 (138296518): opioid growth factor receptor [K27951]
* OGFR (138303778): opioid growth factor receptor [K27951]

The pathway described above: Neuroactive ligand-receptor interaction - Pleurodeles waltl (Iberian ribbed newt)
KEGG pathway pwl04080
Class: Environmental Information Processing > Signaling molecules and interaction
